Tricarboxylic acid cycle in Paenibacillus albiflavus

Class: Carbohydrate metabolism. Proteins placed by automatic annotation (unreviewed entries).

Sub-pathway: oxaloacetate from (S)-malate (quinone route)
Step 1 of 1: malate dehydrogenase (quinone) (EC 1.1.5.4). Genes: mqo (E0485_08720, A0A4R4EEL9)
  (S)-malate + a quinone = a quinol + oxaloacetate [RHEA:46012]

Sub-pathway: isocitrate from oxaloacetate
Step 1 of 2: citrate synthase (unknown stereospecificity) (EC 2.3.3.16); citrate (Si)-synthase (EC 2.3.3.1). Genes: citZ (E0485_18115, A0A4R4E6H0), mmgD (E0485_12945, A0A4R4EEP7), E0485_09585 (A0A4R4EEQ8)
  oxaloacetate + acetyl-CoA + H2O = citrate + CoA + H(+) [RHEA:16845]
Step 2 of 2: aconitate hydratase (EC 4.2.1.3). Genes: acnA (E0485_09405, A0A4R4EF29)
  citrate = D-threo-isocitrate [RHEA:10336]

Sub-pathway: succinate from succinyl-CoA (ligase route)
Step 1 of 1: succinate--CoA ligase (ADP-forming) (EC 6.2.1.5); succinate--CoA ligase (GDP-forming) (EC 6.2.1.4). Genes: sucC (E0485_03550, A0A4R4EKV5), sucD (E0485_03555, A0A4R4EN64)
  succinate + ATP + CoA = succinyl-CoA + ADP + phosphate [RHEA:17661]
  GTP + succinate + CoA = succinyl-CoA + GDP + phosphate [RHEA:22120]
